Folate biosynthesis in Egicoccus halophilus EGI 80432

Genome GCF_004300825.1 (Actinomycetota); 7 of 9 orthologous groups present.

- FolE, GTP cyclohydrolase I (COG0302; EC 3.5.4.16): ELR47_RS17715 (WP_229730625.1, 220 aa)
  GTP + H2O = 7,8-dihydroneopterin 3'-triphosphate + formate + H(+)
- NIF3, GTP cyclohydrolase II (COG0327; EC 3.5.4.16): ELR47_RS12085 (WP_130650124.1, 373 aa)
  GTP + H2O = 7,8-dihydroneopterin 3'-triphosphate + formate + H(+)
- FolB, Dihydroneopterin aldolase (COG1539; EC 4.1.2.25): ELR47_RS17705 (WP_130651078.1, 125 aa)
  7,8-dihydroneopterin = 6-hydroxymethyl-7,8-dihydropterin + glycolaldehyde
- FolK, 7,8-dihydro-6-hydroxymethylpterin-pyrophosphokinase (COG0801; EC 2.7.6.3): ELR47_RS17700 (WP_130651077.1, 204 aa)
  6-hydroxymethyl-7,8-dihydropterin + ATP = (7,8-dihydropterin-6-yl)methyl diphosphate + AMP + H(+)
- FolP, Dihydropteroate synthase (COG0294; EC 2.5.1.15): ELR47_RS04265 (WP_130648765.1, 293 aa), ELR47_RS17710 (WP_229730630.1, 388 aa)
  (7,8-dihydropterin-6-yl)methyl diphosphate + 4-aminobenzoate = 7,8-dihydropteroate + diphosphate
- FolC, Folylpolyglutamate synthase/Dihydrofolate synthase (COG0285; EC 6.3.2.12;EC 6.3.2.17): ELR47_RS06145 (WP_205745475.1, 497 aa), ELR47_RS15900 (WP_130650771.1, 301 aa), ELR47_RS18510 (WP_165404132.1, 115 aa)
  7,8-dihydropteroate + L-glutamate + ATP = 7,8-dihydrofolate + ADP + phosphate + H(+); (6S)-5,6,7,8-tetrahydrofolyl-(gamma-L-Glu)(n) + L-glutamate + ATP = (6S)-5,6,7,8-tetrahydrofolyl-(gamma-L-Glu)(n+1) + ADP + phosphate + H(+)
- FolA, Dihydrofolate reductase (COG0262; EC 1.5.1.3): ELR47_RS00575 (WP_130648123.1, 180 aa)
  (6S)-5,6,7,8-tetrahydrofolate + NADP(+) = 7,8-dihydrofolate + NADPH + H(+)
Not found in this genome: FolE2 (COG1469), PhoA (COG1785)
